Organism: Phascolarctobacterium succinatutens YIT 12067. Proteins placed by automatic annotation (unreviewed entries).

Sub-pathway: 3-deoxy-D-manno-octulosonate from D-ribulose 5-phosphate
Step 2 of 3: 3-deoxy-8-phosphooctulonate synthase (EC 2.5.1.55). Genes: kdsA (HMPREF9443_00606, E8LCN7)
  D-arabinose 5-phosphate + phosphoenolpyruvate + H2O = 3-deoxy-alpha-D-manno-2-octulosonate-8-phosphate + phosphate [RHEA:14053]

Pathway: 3-deoxy-D-manno-octulosonate biosynthesis (carbohydrate biosynthesis) in Phascolarctobacterium succinatutens YIT 12067.
